A KEGG organism pathway
Organism: Streptomyces atratus (Prokaryotes > Bacteria > Actinomycetota > Streptomyces)
Genes are placed on KEGG's reference pathway by orthology. The organism may not use every step.
Only part of this genome's gene assignments is listed here.

[Genes]
  C5746_03425: NADP-dependent isocitrate dehydrogenase [K00031; EC 1.1.1.42]
  C5746_03685: acyl-CoA oxidase [K00232; EC 1.3.3.6]
  C5746_15620: acyl-CoA oxidase [K00232; EC 1.3.3.6]
  C5746_33260: FAD-binding oxidoreductase [K00803; EC 2.5.1.26]
  C5746_15030: hydroxymethylglutaryl-CoA lyase [K01640; EC 4.1.3.4]
  C5746_35645: carnitine dehydratase [K01796; EC 5.1.99.4]
  C5746_03085: acyl-CoA synthetase [K01897; EC 6.2.1.3]
  C5746_11680: long-chain fatty acid--CoA ligase [K01897; EC 6.2.1.3]
  C5746_13785: long-chain fatty acid--CoA ligase [K01897; EC 6.2.1.3]
  C5746_18095: long-chain fatty acid--CoA ligase [K01897; EC 6.2.1.3]
  C5746_28935: long-chain fatty acid--CoA ligase [K01897; EC 6.2.1.3]
  C5746_34710: long-chain fatty acid--CoA ligase [K01897; EC 6.2.1.3]
  C5746_38170: long-chain-fatty-acid--CoA ligase [K01897; EC 6.2.1.3]
  C5746_38425: long-chain fatty acid--CoA ligase [K01897; EC 6.2.1.3]
  C5746_27465: NAD(+) diphosphatase [K03426; EC 3.6.1.22]
  C5746_26770: catalase [K03781; EC 1.11.1.6]
  C5746_27600: catalase [K03781; EC 1.11.1.6]
  C5746_33425: catalase [K03781; EC 1.11.1.6]
  C5746_14260: superoxide dismutase [K04564; EC 1.15.1.1]

Name of this pathway: Peroxisome - Streptomyces atratus
KEGG pathway sata04146
Class: Cellular Processes > Transport and catabolism
